Vesicle trafficking > multi-pathway trafficking regulation > target membrane fusion > regulation > regulatory protein (VPS45)
Oryza sativa Japonica Group, MapMan bin assignment (MapMan store resource 541)

Identifier: 22.5.3.2.1
Parent bin: Vesicle trafficking > multi-pathway trafficking regulation > target membrane fusion > regulation

Genes assigned to this bin (1):
- LOC4329228 (vacuolar protein sorting-associated protein 45 homolog)
